molybdenum cofactor biosynthesis

Organism: Zea mays NC350
Source: MaizeGDB_E2P2_NC350 E2P2 pathway table (computationally predicted pathway/genome database)
The source copy stores no step order; order and directions below are inferred from shared metabolites.

Reactions in order:
1. a carboxy-adenylated [small subunit of molybdopterin synthase] + a [molybdopterin synthase sulfurtransferase]-S-sulfanyl-L-cysteine + a reduced two electron carrier => a thiocarboxylated [small subunit of molybdopterin synthase] + a [molybdopterin synthase sulfurtransferase]-L-cysteine + AMP + an oxidized electron carrier + H+ (EC 2.8.1.11; RXN-12473)
   enzyme: molybdopterin synthase sulfurtransferase, encoded by Zm00036ab077020, Zm00036ab194480, Zm00036ab386520
   follows step 5
2. S-adenosyl-L-methionine + GTP + a reduced two electron carrier => (8S)-3',8-cyclo-7,8-dihydroguanosine 5'-triphosphate + L-methionine + 5'-deoxyadenosine + an oxidized electron carrier + H+ (EC 4.1.99.22; RXN-8340)
   enzyme: GTP 3',8-cyclase, encoded by Zm00036ab083180, Zm00036ab250260
3. (8S)-3',8-cyclo-7,8-dihydroguanosine 5'-triphosphate => cyclic pyranopterin phosphate + diphosphate (EC 4.6.1.17; RXN-17809)
   enzyme: cyclic pyranopterin monophosphate synthase, encoded by Zm00036ab083180
4. cyclic pyranopterin phosphate + 2 thiocarboxylated [small subunit of molybdopterin synthase] + H2O => molybdopterin + 2 small subunit of molybdopterin synthase + 3 H+ (EC 2.8.1.12; RXN-8342)
   enzyme: molybdopterin synthase, encoded by Zm00036ab213700
   follows step 1
5. a small subunit of molybdopterin synthase + ATP + H+ => a carboxy-adenylated [small subunit of molybdopterin synthase] + diphosphate (EC 2.7.7.80; RXN-11361)
   enzyme: molybdopterin-synthase adenylyltransferase, encoded by Zm00036ab077020, Zm00036ab194480, Zm00036ab386520
6. adenylyl-molybdopterin + molybdate + H+ => MoO2-molybdopterin cofactor + AMP + H2O (EC 2.10.1.1; RXN-8348)
   enzyme: molybdopterin molybdotransferase, encoded by Zm00036ab069570, Zm00036ab445360

Genes (8): Zm00036ab077020, Zm00036ab194480, Zm00036ab386520, Zm00036ab083180, Zm00036ab250260, Zm00036ab213700, Zm00036ab069570, Zm00036ab445360

Identifier: PWY-6823
Pathway class: Molybdenum-Containing Cofactor Biosynthesis
Linked pathways: molybdopterin -> molybdenum cofactor biosynthesis
Evidence in the reference record: experimental

Summary (from the reference record of this pathway):
General Background The transition element molybdenum (Mo) has been long known as an essential micronutrient across the kingdoms of plants, animals, fungi and bacteria. However, molybdate itself is catalytically inactive and, with the exception of bacterial nitrogenase, needs to be activated through complexation by a special cofactor. There are several molybdenum cofactors, including molybdopterin (MPT), guanylyl molybdenum cofactor (MGD), cytidylyl molybdenum cofactor, or others [PMID 1587808]. The chemical nature and biosynthesis of molybdenum cofactors have been investigated in detail in bacteria [PMID 7836363, 8514783, 8514782, 1587808, 14761975] and plants [PMID 16669776, 16784786, 12147719, 16234918, 9421926]. All of the different cofactors are synthesized from molybdopterin (MPT). The variability of the molybdenum cofactors found in bacteria is achieved by the attachment of GMP, AMP, IMP, or CMP to the phosphate group of MPT. The MPT structure is conserved in all organisms and it has been demonstrated that its biosynthesis is preserved in bacteria and plants alike. It is produced from GTP via cyclic pyranopterin monophosphate (precursor Z) in two steps catalyzed by cyclic pyranopterin monophosphate synthase and molybdopterin synthase [PMID 7890743]. The small subunits of MPT synthases from different organisms (such as the bacterial MoaD protein) contain a double glycine motif at the C terminus. The free carboxylate group of the terminal glycine is activated by an accessory protein (MoeB in bacteria, MOCS3 in humans and Cnx5 in plants) to a carboxy-adenylate form, which is then sulfurylated by a sulfurase, resulting in a thiocarboxylate. Each small subunit in the complex donates the sulfur atom of the thiocarboxylate to cyclic pyranopterin monophosphate, resulting in formation of molybdopterin [PMID 11459846]. The insertion of Mo into molybdopterin, forming the biologically active prosthetic group, is catalyzed in eukaryotes by a multifunctional two-domain protein. The protein first activates molybdopterin to adenylyl-molybdopterin [PMID 15504727, 9341109, 11554796, 12590921, 10823911] and then inserts molybdate into the cofactor in a step that involves AMP cleavage [PMID 16636046, 15504727]. In a somewhat analogous manner, in Escherichia coli the MoeA protein mediates ligation of Mo to molybdopterin while the MogA protein enhances this process in an ATP-dependent manner [PMID 17198377]. The insertion of Mo coincides with the release of copper bound to the molybdopterin dithiolate sulfur [PMID 15306815] which seems to play a more stabilizing role of MPT-AMP than being actively involved in Mo insertion [PMID 16636046]. About This Pathway A difference between the prokaryotic and eukaryotic pathways occurs early in the pathway. In the bacterial pathway, the cysteine desulfurase (IscS) transfers a sulfur atom from L-cysteine directly to the small subunit of the MPT synthase, MoaD. In the eukaryotic pathway the sulfur from L-cysteine is first transferred to a cysteine desulfurylase (NFS1) [PMID 18650437], which transfers it to the sulfurylase domain of MOCS3. The latter transfers the sulfur to the small subunit of the molybdopterin synthase. Other differences between the two pathways are at the enzyme level. Some of the eukaryotic enzymes are fusion proteins with two functional domains, each catalyzing a different step in the pathway, while the bacterial proteins are single domain enzymes and catalyze only a single step.
